IMP biosynthesis via de novo pathway in Nicoletella semolina

Class: Purine metabolism. Proteins placed by automatic annotation (unreviewed entries).

Sub-pathway: IMP from 5-formamido-1-(5-phospho-D-ribosyl)imidazole-4-carboxamide
Step 1 of 1: IMP cyclohydrolase (EC 3.5.4.10); phosphoribosylaminoimidazolecarboxamide formyltransferase (EC 2.1.2.3). Genes: purH (EV693_10569, A0A4R2N9C0)
  IMP + H2O = 5-formamido-1-(5-phospho-D-ribosyl)imidazole-4-carboxamide [RHEA:18445]
  (6R)-10-formyltetrahydrofolate + 5-amino-1-(5-phospho-beta-D-ribosyl)imidazole-4-carboxamide = 5-formamido-1-(5-phospho-D-ribosyl)imidazole-4-carboxamide + (6S)-5,6,7,8-tetrahydrofolate [RHEA:22192]

Sub-pathway: N(1)-(5-phospho-D-ribosyl)glycinamide from 5-phospho-alpha-D-ribose 1-diphosphate
Step 1 of 2: amidophosphoribosyltransferase (EC 2.4.2.14). Genes: purF (EV693_1204, A0A4R2N418)
  5-phospho-beta-D-ribosylamine + L-glutamate + diphosphate = 5-phospho-alpha-D-ribose 1-diphosphate + L-glutamine + H2O [RHEA:14905]
Step 2 of 2: phosphoribosylamine--glycine ligase (EC 6.3.4.13). Genes: purD (EV693_10169, A0A4R2NCE0)
  5-phospho-beta-D-ribosylamine + glycine + ATP = N(1)-(5-phospho-beta-D-ribosyl)glycinamide + ADP + phosphate + H(+) [RHEA:17453]

Sub-pathway: N(2)-formyl-N(1)-(5-phospho-D-ribosyl)glycinamide from N(1)-(5-phospho-D-ribosyl)glycinamide (10-formyl THF route)
Step 1 of 1: phosphoribosylglycinamide formyltransferase 1 (EC 2.1.2.2). Genes: purN (EV693_10144, A0A4R2NC75)
  N(1)-(5-phospho-beta-D-ribosyl)glycinamide + (6R)-10-formyltetrahydrofolate = N(2)-formyl-N(1)-(5-phospho-beta-D-ribosyl)glycinamide + (6S)-5,6,7,8-tetrahydrofolate + H(+) [RHEA:15053]

Sub-pathway: N(2)-formyl-N(1)-(5-phospho-D-ribosyl)glycinamide from N(1)-(5-phospho-D-ribosyl)glycinamide (formate route)
Step 1 of 1: phosphoribosylglycinamide formyltransferase 2 (EC 6.3.1.21). Genes: purT (EV693_101210, A0A4R2NCQ4)
  N(1)-(5-phospho-beta-D-ribosyl)glycinamide + formate + ATP = N(2)-formyl-N(1)-(5-phospho-beta-D-ribosyl)glycinamide + ADP + phosphate + H(+) [RHEA:24829]

Sub-pathway: 5-amino-1-(5-phospho-D-ribosyl)imidazole from N(2)-formyl-N(1)-(5-phospho-D-ribosyl)glycinamide
Step 1 of 2: phosphoribosylformylglycinamidine synthase (EC 6.3.5.3). Genes: purL (EV693_11543, A0A4R2N586)
  N(2)-formyl-N(1)-(5-phospho-beta-D-ribosyl)glycinamide + L-glutamine + ATP + H2O = 2-formamido-N(1)-(5-O-phospho-beta-D-ribosyl)acetamidine + L-glutamate + ADP + phosphate + H(+) [RHEA:17129]
Step 2 of 2: phosphoribosylformylglycinamidine cyclo-ligase (EC 6.3.3.1). Genes: purM (EV693_10145, A0A4R2NCE2)
  2-formamido-N(1)-(5-O-phospho-beta-D-ribosyl)acetamidine + ATP = 5-amino-1-(5-phospho-beta-D-ribosyl)imidazole + ADP + phosphate + H(+) [RHEA:23032]

Sub-pathway: 5-amino-1-(5-phospho-D-ribosyl)imidazole-4-carboxylate from 5-amino-1-(5-phospho-D-ribosyl)imidazole (N5-CAIR route)
Step 1 of 2: 5-(carboxyamino)imidazole ribonucleotide synthase (EC 6.3.4.18). Genes: purK (EV693_10731, A0A4V6NQB6)
  5-amino-1-(5-phospho-beta-D-ribosyl)imidazole + hydrogencarbonate + ATP = 5-carboxyamino-1-(5-phospho-D-ribosyl)imidazole + ADP + phosphate + 2 H(+) [RHEA:19317]
Step 2 of 2: 5-(carboxyamino)imidazole ribonucleotide mutase (EC 5.4.99.18). Genes: purE (EV693_10732, A0A4R2N878)
  5-carboxyamino-1-(5-phospho-D-ribosyl)imidazole + H(+) = 5-amino-1-(5-phospho-D-ribosyl)imidazole-4-carboxylate [RHEA:13193]

Sub-pathway: 5-amino-1-(5-phospho-D-ribosyl)imidazole-4-carboxamide from 5-amino-1-(5-phospho-D-ribosyl)imidazole-4-carboxylate
Step 1 of 2: phosphoribosylaminoimidazolesuccinocarboxamide synthase (EC 6.3.2.6). Genes: purC (EV693_102275, A0A4R2NC31)
  5-amino-1-(5-phospho-D-ribosyl)imidazole-4-carboxylate + L-aspartate + ATP = (2S)-2-[5-amino-1-(5-phospho-beta-D-ribosyl)imidazole-4-carboxamido]succinate + ADP + phosphate + 2 H(+) [RHEA:22628]
Step 2 of 2: adenylosuccinate lyase (EC 4.3.2.2). Genes: EV693_10779 (A0A4R2N8B3)
  (2S)-2-[5-amino-1-(5-phospho-beta-D-ribosyl)imidazole-4-carboxamido]succinate = 5-amino-1-(5-phospho-beta-D-ribosyl)imidazole-4-carboxamide + fumarate [RHEA:23920]
  N(6)-(1,2-dicarboxyethyl)-AMP = fumarate + AMP [RHEA:16853]

Sub-pathway: formate from 10-formyl-5,6,7,8-tetrahydrofolate
Step 1 of 1: formyltetrahydrofolate deformylase (EC 3.5.1.10). Genes: purU (EV693_10539, A0A4R2N9I3)
  (6R)-10-formyltetrahydrofolate + H2O = (6S)-5,6,7,8-tetrahydrofolate + formate + H(+) [RHEA:19833]
